Coenzyme A biosynthesis in Oceanibaculum indicum P24

Class: Cofactor biosynthesis. Proteins placed by automatic annotation (unreviewed entries).

Sub-pathway: CoA from (R)-pantothenate
Step 1 of 5: pantothenate kinase (EC 2.7.1.33). Genes: coaX (P24_05084, K2KK53)
  (R)-pantothenate + ATP = (R)-4'-phosphopantothenate + ADP + H(+) [RHEA:16373]
Step 3 of 5: phosphopantothenoylcysteine decarboxylase (EC 4.1.1.36); phosphopantothenate--cysteine ligase (CTP) (EC 6.3.2.5). Genes: coaBC (P24_14839, K2K208)
  N-[(R)-4-phosphopantothenoyl]-L-cysteine + H(+) = (R)-4'-phosphopantetheine + CO2 [RHEA:16793]
  (R)-4'-phosphopantothenate + L-cysteine + CTP = N-[(R)-4-phosphopantothenoyl]-L-cysteine + CMP + diphosphate + H(+) [RHEA:19397]
Step 4 of 5: pantetheine-phosphate adenylyltransferase (EC 2.7.7.3). Genes: coaD (P24_04554, K2K3V3)
  (R)-4'-phosphopantetheine + ATP + H(+) = 3'-dephospho-CoA + diphosphate [RHEA:19801]
Step 5 of 5: dephospho-CoA kinase (EC 2.7.1.24). Genes: coaE (P24_02996, K2JSM9)
  3'-dephospho-CoA + ATP = ADP + CoA + H(+) [RHEA:18245]
